Beta-alanine biosynthesis in Sipha flava

Class: Amino-acid biosynthesis. Proteins placed by automatic annotation (unreviewed entries).

Other members. Genes: LOC112686565 (A0A8B8FUQ8)
